One subsystem of EMBL GEMs Methylomicrobium agile ATCC 35068, a genome-scale metabolic model of Methylomicrobium agile ATCC 35068: 47 reactions and 40 genes.
The model file names no subsystems; reactions are grouped by the subsystem or pathway that their identifiers have in BiGG, VMH, KEGG or MetaCyc, so a group may be only a fragment of its pathway.

1. Arabinose-5-phosphate isomerase, EC 5.3.1.13
   D-Ribulose 5-phosphate ⇌ D-Arabinose 5-phosphate  (cytosol)
   Genes: WP_031430445.1

2. N-acetylmuramate 6-phosphate hydrolase, EC 4.2.1.126
   N-acetylmuramate 6-phosphate + H2O → N-Acetyl-D-glucosamine 6-phosphate + D-Lactate  (cytosol)

3. N-acetylglucosamine-6-phosphate deacetylase, EC 3.5.1.25
   N-Acetyl-D-glucosamine 6-phosphate + H2O → Acetate + D-Glucosamine 6-phosphate  (cytosol)
   Genes: WP_031430682.1

4. N-acetylmannosamine 6-phosphate epimerase, EC 5.1.3.9
   N-Acetyl-D-mannosamine 6-phosphate ⇌ N-Acetyl-D-glucosamine 6-phosphate  (cytosol)

5. Alcohol dehydrogenase (glycerol), EC 1.1.1.72
   D-Glyceraldehyde + H+ + Nicotinamide adenine dinucleotide - reduced ⇌ Glycerol + Nicotinamide adenine dinucleotide  (cytosol)
   Genes: WP_005370735.1 or WP_005373797.1

6. Glycerol kinase, EC 2.7.1.30
   ATP + Glycerol → ADP + Glycerol 3-phosphate + H+  (cytosol)
   Genes: WP_031431591.1

7. Glycerol-3-phosphate dehydrogenase (NADP), EC 1.1.1.94
   Glycerol 3-phosphate + Nicotinamide adenine dinucleotide phosphate ⇌ Dihydroxyacetone phosphate + H+ + Nicotinamide adenine dinucleotide phosphate - reduced  (cytosol)
   Genes: WP_031429426.1

8. Alkaline phosphatase, EC 3.1.3.2
   Dihydroxyacetone phosphate + H2O → Dihydroxyacetone + Phosphate  (cytosol)
   Genes: WP_005370849.1

9. Alcohol dehydrogenase (butanol), EC 1.1.1, 1.1.1.-
   Nicotinamide adenine dinucleotide + Butanol ⇌ Butanal + H+ + Nicotinamide adenine dinucleotide - reduced  (cytosol)

10. N-acetyl-D-mannosamine kinase, EC 2.7.1.60
   N-Acetyl-D-mannosamine + ATP → N-Acetyl-D-mannosamine 6-phosphate + ADP + H+  (cytosol)

11. L-fucose isomerase, EC 5.3.1.3
   D Arabinose ⇌ D-Ribulose  (cytosol)
   Genes: WP_005369600.1

12. 3,5-cyclic-nucleotide phosphodiesterase
   H2O + Cyclic diguanosine monophosphate → H+ + 5-Phosphoguanylyl(3->5)guanosine  (cytosol)
   Genes: WP_005369370.1 or WP_005370273.1 or WP_005373501.1 or WP_031429709.1 or WP_031429721.1 or WP_031430874.1 or WP_036304057.1 or WP_051911527.1

13. Cytidine hydrolase, EC 3.2.2.8
   Cytidine + H2O → Cytosine + D-Ribose  (cytosol)

14. Ribokinase, EC 2.7.1.15
   ATP + D-Ribose → ADP + H+ + Alpha-D-Ribose 5-phosphate  (cytosol)
   Genes: WP_005374225.1

15. Phosphopentomutase, EC 5.4.2, 5.4.2.2, 5.4.2.7
   Alpha-D-Ribose 1-phosphate ⇌ Alpha-D-Ribose 5-phosphate  (cytosol)
   Genes: WP_031429783.1

16. Hydroxypyruvate isomerase, EC 5.3.1.22
   Hydroxypyruvate ⇌ 2-Hydroxy-3-oxopropanoate  (cytosol)
   Genes: WP_005374905.1

17. Tartronate semialdehyde reductase, EC 1.1.1.60
   2-Hydroxy-3-oxopropanoate + H+ + Nicotinamide adenine dinucleotide - reduced ⇌ (R)-Glycerate + Nicotinamide adenine dinucleotide  (cytosol)
   Genes: WP_005370204.1 or WP_005374904.1

18. Hydroxypyruvate reductase (NADH), EC 1.1.1.81
   H+ + Hydroxypyruvate + Nicotinamide adenine dinucleotide - reduced → (R)-Glycerate + Nicotinamide adenine dinucleotide  (cytosol)
   Genes: WP_005371840.1 or WP_031429503.1

19. Acetyl-CoA:hexanoate-CoA transferase, EC 2.8.3.8
   Acetyl-CoA + Hexanoate (n-C6:0) → Acetate + Hexanoyl-CoA (n-C6:0CoA)  (cytosol)

20. Ketoinositol reductase
   Myo-Inositol + Nicotinamide adenine dinucleotide phosphate ⇌ H+ + Nicotinamide adenine dinucleotide phosphate - reduced + 2-Inosose  (cytosol)

21. Lacaldehyde reductase (S-propane-1,2-diol forming), EC 1.1.1.77
   H+ + L-Lactaldehyde + Nicotinamide adenine dinucleotide - reduced ⇌ (S)-Propane-1,2-diol + Nicotinamide adenine dinucleotide  (cytosol)
   Genes: WP_031431693.1

22. 2-methylcitrate dehydratase, EC 4.2.1.79
   2-Methylcitrate → Cis-2-Methylaconitate + H2O  (cytosol)

23. 2-methylisocitrate dehydratase, EC 4.2.1.99
   Cis-2-Methylaconitate + H2O ⇌ Methylisocitrate  (cytosol)
   Genes: WP_005368934.1 or WP_005374961.1

24. Phosphoglycolate phosphatase, EC 3.1.3.18
   2-Phosphoglycolate + H2O → Glycolate + Phosphate  (cytosol)
   Genes: WP_005370960.1 or WP_031430456.1

25. Glycolate oxidase
   Glycolate + Ubiquinone-8 → Glyoxylate + Ubiquinol-8  (cytosol)

26. Phosphoglucomutase, EC 5.4.2.5
   D-Glucose 1-phosphate ⇌ D-Glucose 6-phosphate  (cytosol)
   Genes: WP_031429967.1

27. Phosphomannomutase, EC 5.4.2.8
   D-Mannose 1-phosphate ⇌ D-Mannose 6-phosphate  (cytosol)
   Genes: WP_005370841.1 or WP_005372912.1

28. Pyruvate synthase
   2-Oxobutanoate + Coenzyme A + Ferredoxin (oxidized form 4:2) ⇌ CO2 + H+ + Propanoyl-CoA + Ferredoxin (reduced form 4:2)  (cytosol)

29. Phosphate acetyltransferase, EC 2.3.1.8
   Phosphate + Propanoyl-CoA → Coenzyme A + Propanoyl phosphate  (cytosol)

30. Propionate kinase, EC 2.7.2.15
   ADP + Propanoyl phosphate ⇌ ATP + Propionate (n-C3:0)  (cytosol)
   Genes: WP_031431354.1

31. Acetate-CoA ligase (ADP-forming), EC 6.2.1.13
   ATP + Coenzyme A + Propionate (n-C3:0) → ADP + Phosphate + Propanoyl-CoA  (cytosol)
   Genes: WP_031430662.1

32. Sucrose hydrolyzing enzyme, EC 3.2.1.48
   H2O + Sucrose → D-Fructose + D-Glucose  (cytosol)

33. Hexokinase (D-fructose:ATP), EC 2.7.1.4
   ATP + D-Fructose → ADP + D-Fructose 6-phosphate + H+  (cytosol)
   Genes: WP_005373329.1

34. UDPglucose 4-epimerase, EC 5.1.3.2
   UDPglucose ⇌ UDPgalactose  (cytosol)
   Genes: WP_031429723.1 or WP_036304352.1

35. Amylomaltase (maltotriose), EC 2.4.1.25
   Maltose + Maltotriose → D-Glucose + Maltotetraose  (cytosol)
   Genes: WP_005370872.1

36. Amylomaltase (maltotetraose), EC 2.4.1.25
   Maltose + Maltotetraose → D-Glucose + Maltopentaose  (cytosol)
   Genes: WP_005370872.1

37. Amylomaltase (maltopentaose), EC 2.4.1.25
   Maltose + Maltopentaose → D-Glucose + Maltohexaose  (cytosol)
   Genes: WP_005370872.1

38. Amylomaltase (maltohexaose), EC 2.4.1.25
   Maltose + Maltohexaose → D-Glucose + Maltoheptaose  (cytosol)
   Genes: WP_005370872.1

39. Maltooligosyltrehalose synthase (maltoheptaose)
   Maltoheptaose → Maltopentaosyltrehalose  (cytosol)
   Genes: WP_031430629.1

40. Maltooligosyltrehalose trehalohydrolase (maltopentaosyltrehalose)
   H2O + Maltopentaosyltrehalose → Maltopentaose + Trehalose  (cytosol)
   Genes: WP_005373902.1

41. Maltooligosyltrehalose synthase (maltopentaose)
   Maltopentaose → Maltotriosyltrehalose  (cytosol)
   Genes: WP_031430629.1

42. Maltooligosyltrehalose trehalohydrolase (maltotriosyltrehalose)
   H2O + Maltotriosyltrehalose → Maltotriose + Trehalose  (cytosol)
   Genes: WP_005373902.1

43. Maltose trehalose isomerase, EC 5.4.99.16
   Trehalose ⇌ Maltose  (cytosol)
   Genes: WP_005373327.1

44. Maltooligosyltrehalose synthase (maltohexaose)
   Maltohexaose → Maltotetraosyltrehalose  (cytosol)
   Genes: WP_031430629.1

45. Maltooligosyltrehalose trehalohydrolase (maltotetraosyltrehalose)
   H2O + Maltotetraosyltrehalose → Maltotetraose + Trehalose  (cytosol)
   Genes: WP_005373902.1

46. Maltooligosyltrehalose synthase (maltotetraose)
   Maltotetraose → Maltosyltrehalose  (cytosol)
   Genes: WP_031430629.1

47. Maltooligosyltrehalose trehalohydrolase (maltosyltrehalose)
   H2O + Maltosyltrehalose → Maltose + Trehalose  (cytosol)
   Genes: WP_005373902.1

Genes: WP_031430445.1, WP_031430662.1, WP_031430682.1, WP_005370735.1, WP_005373797.1, WP_005370849.1, WP_005370872.1, WP_005369600.1, WP_005369370.1, WP_005370273.1, WP_005373501.1, WP_031429709.1, WP_031429721.1, WP_031430874.1, WP_036304057.1, WP_051911527.1, WP_031429426.1, WP_031431591.1, WP_005373329.1, WP_005374905.1, WP_005371840.1, WP_031429503.1, WP_031431693.1, WP_005368934.1, WP_005374961.1, WP_005373902.1, WP_031430629.1, WP_005373327.1, WP_005370960.1, WP_031430456.1, WP_031429967.1, WP_005370841.1, WP_005372912.1, WP_031431354.1, WP_031429783.1, WP_005374225.1, WP_005370204.1, WP_005374904.1, WP_031429723.1, WP_036304352.1

Subsystem: Alternate Carbon Metabolism